# Biosynthesis of unsaturated fatty acids - Vitis vinifera (wine grape)
KEGG pathway vvi01040
Organism: Vitis vinifera (wine grape) (Eukaryotes > Plants > Eudicots > Grape family)
The steps and any description are KEGG's general ones. This genome's genes are matched to them by orthology.
Class: Metabolism > Lipid metabolism

[beta-Oxidation, peroxisome, VLCFA (module M00861, partly present)]
(1) (6Z,9Z,12Z,15Z,18Z,21Z)-Tetracosahexaenoyl-CoA => (2E,6Z,9Z,12Z,15Z,18Z,21Z)-Tetracosaheptaenoyl-CoA. (6Z,9Z,12Z,15Z,18Z,21Z)-Tetracosahexaenoyl-CoA + Oxygen <=> (2E,6Z,9Z,12Z,15Z,18Z,21Z)-Tetracosaheptaenoyl-CoA + Hydrogen peroxide (R07934, EC 1.3.3.6). Catalysed by acyl-CoA oxidase: 100255430, 100257352, 100257386, 100257524.
(2) (2E,6Z,9Z,12Z,15Z,18Z,21Z)-Tetracosaheptaenoyl-CoA => (3R,6Z,9Z,12Z,15Z,18Z,21Z)-3-Hydroxytetracosahexaenoyl-CoA. Reaction R07935. No gene is listed for this step.
(3) (3R,6Z,9Z,12Z,15Z,18Z,21Z)-3-Hydroxytetracosahexaenoyl-CoA => (6Z,9Z,12Z,15Z,18Z,21Z)-3-Oxotetracosahexaenoyl-CoA. Reaction R07936. No gene is listed for this step.
(4) (6Z,9Z,12Z,15Z,18Z,21Z)-3-Oxotetracosahexaenoyl-CoA => (4Z,7Z,10Z,13Z,16Z,19Z)-Docosahexaenoyl-CoA. (4Z,7Z,10Z,13Z,16Z,19Z)-Docosahexaenoyl-CoA + Acetyl-CoA <=> CoA + (6Z,9Z,12Z,15Z,18Z,21Z)-3-Oxotetracosahexaenoyl-CoA (R07937, EC 2.3.1.16). Catalysed by acetyl-CoA acyltransferase 1: 100245940, 100247651.
(5) New starting compound: (6Z,9Z,12Z,15Z,18Z)-Tetracosapentaenoyl-CoA => (2E,6Z,9Z,12Z,15Z,18Z)-Tetracosahexaenoyl-CoA. (6Z,9Z,12Z,15Z,18Z)-Tetracosapentaenoyl-CoA + Oxygen <=> (2E,6Z,9Z,12Z,15Z,18Z)-Tetracosahexaenoyl-CoA + Hydrogen peroxide (R07950, EC 1.3.3.6). Catalysed by acyl-CoA oxidase: 100255430, 100257352, 100257386, 100257524.
(6) (2E,6Z,9Z,12Z,15Z,18Z)-Tetracosahexaenoyl-CoA => (3R,6Z,9Z,12Z,15Z,18Z)-3-Hydroxytetracosapentaenoyl-CoA. Reaction R07951. No gene is listed for this step.
(7) (3R,6Z,9Z,12Z,15Z,18Z)-3-Hydroxytetracosapentaenoyl-CoA => (6Z,9Z,12Z,15Z,18Z)-3-Oxotetracosapentaenoyl-CoA. Reaction R07952. No gene is listed for this step.
(8) (6Z,9Z,12Z,15Z,18Z)-3-Oxotetracosapentaenoyl-CoA => (4Z,7Z,10Z,13Z,16Z)-Docosapentaenoyl-CoA. (4Z,7Z,10Z,13Z,16Z)-Docosapentaenoyl-CoA + Acetyl-CoA <=> CoA + (6Z,9Z,12Z,15Z,18Z)-3-Oxotetracosapentaenoyl-CoA (R07953, EC 2.3.1.16). Catalysed by acetyl-CoA acyltransferase 1: 100245940, 100247651.

[Further reactions]
  (4Z,7Z,10Z,13Z,16Z,19Z)-Docosahexaenoyl-CoA => (4Z,7Z,10Z,13Z,16Z,19Z)-Docosahexaenoic acid. (4Z,7Z,10Z,13Z,16Z,19Z)-Docosahexaenoyl-CoA + H2O <=> CoA + (4Z,7Z,10Z,13Z,16Z,19Z)-Docosahexaenoic acid (R08180, EC 3.1.2.2). Catalysed by acyl-coenzyme A thioesterase 1/2/4: 100256759.
  Palmitoyl-CoA => Hexadecanoic acid. Palmitoyl-CoA + H2O <=> CoA + Hexadecanoic acid (R01274, EC 3.1.2.2). Catalysed by acyl-coenzyme A thioesterase 1/2/4: 100256759.
  Octadecanoyl-[acyl-carrier protein] => Oleoyl-[acyl-carrier protein]. Octadecanoyl-[acyl-carrier protein] + 2 Reduced ferredoxin + Oxygen + 2 H+ <=> Oleoyl-[acyl-carrier protein] + 2 Oxidized ferredoxin + 2 H2O (R03370, EC 1.14.19.2). Catalysed by acyl-[acyl-carrier protein] desaturase: 100242444, 100252677, 100255873, 100267952, 100853715, 104879504.
  3-Oxostearoyl-CoA + NADPH + H+ => NADP+ + 3-Hydroxyoctadecanoyl-CoA. 3-Oxostearoyl-CoA + NADPH + H+ <=> 3-Hydroxyoctadecanoyl-CoA + NADP+ (R07759, EC 1.1.1.330). Catalysed by 17beta-estradiol 17-dehydrogenase / very-long-chain 3-oxoacyl-CoA reductase: 100244068, 100249238, 100257681, 100257722, 100259451.
  3-Hydroxyoctadecanoyl-CoA => (2E)-Octadecenoyl-CoA. 3-Hydroxyoctadecanoyl-CoA <=> (2E)-Octadecenoyl-CoA + H2O (R07760, EC 4.2.1.134). Catalysed by very-long-chain (3R)-3-hydroxyacyl-CoA dehydratase: 100255240, 100261741.
  NADPH + H+ + (2E)-Octadecenoyl-CoA => Stearoyl-CoA. (2E)-Octadecenoyl-CoA + NADPH + H+ <=> Stearoyl-CoA + NADP+ (R07761, EC 1.3.1.93). Catalysed by very-long-chain enoyl-CoA reductase: 100266766.
  Oleoyl-CoA => (9Z)-Octadecenoic acid. Oleoyl-CoA + H2O <=> CoA + (9Z)-Octadecenoic acid (R08176, EC 3.1.2.2). Catalysed by acyl-coenzyme A thioesterase 1/2/4: 100256759.
  Links Oleoyl-CoA and Linoleoyl-CoA. Oleoyl-CoA + 2 Ferrocytochrome b5 + Oxygen + 2 H+ <=> Linoleoyl-CoA + 2 Ferricytochrome b5 + 2 H2O (R11043, EC 1.14.19.6). Catalysed by omega-6 fatty acid desaturase / acyl-lipid omega-6 desaturase (Delta-12 desaturase): 100252129, 100258789.
  gamma-Linolenoyl-CoA => (6Z,9Z,12Z)-Octadecatrienoic acid. gamma-Linolenoyl-CoA + H2O <=> CoA + (6Z,9Z,12Z)-Octadecatrienoic acid (R08181, EC 3.1.2.2). Catalysed by acyl-coenzyme A thioesterase 1/2/4: 100256759.
  Linoleoyl-CoA => Linoleate. Linoleoyl-CoA + H2O <=> CoA + Linoleate (R08177, EC 3.1.2.2). Catalysed by acyl-coenzyme A thioesterase 1/2/4: 100256759.
  (9Z,12Z,15Z)-Octadecatrienoyl-CoA => (9Z,12Z,15Z)-Octadecatrienoic acid. (9Z,12Z,15Z)-Octadecatrienoyl-CoA + H2O <=> CoA + (9Z,12Z,15Z)-Octadecatrienoic acid (R08178, EC 3.1.2.2). Catalysed by acyl-coenzyme A thioesterase 1/2/4: 100256759.
  Stearoyl-CoA => Octadecanoic acid. Stearoyl-CoA + H2O <=> CoA + Octadecanoic acid (R08174, EC 3.1.2.2). Catalysed by acyl-coenzyme A thioesterase 1/2/4: 100256759.
  Eicosanoyl-CoA => Icosanoic acid. Eicosanoyl-CoA + H2O <=> CoA + Icosanoic acid (R08175, EC 3.1.2.2). Catalysed by acyl-coenzyme A thioesterase 1/2/4: 100256759.
  (5Z,8Z,11Z,14Z,17Z)-Icosapentaenoyl-CoA => (5Z,8Z,11Z,14Z,17Z)-Icosapentaenoic acid. (5Z,8Z,11Z,14Z,17Z)-Icosapentaenoyl-CoA + H2O <=> CoA + (5Z,8Z,11Z,14Z,17Z)-Icosapentaenoic acid (R08179, EC 3.1.2.2). Catalysed by acyl-coenzyme A thioesterase 1/2/4: 100256759.
  8,11,14-Eicosatrienoyl-CoA => Dihomo-gamma-linolenate. 8,11,14-Eicosatrienoyl-CoA + H2O <=> CoA + Dihomo-gamma-linolenate (R08182, EC 3.1.2.2). Catalysed by acyl-coenzyme A thioesterase 1/2/4: 100256759.
  Arachidonyl-CoA => Arachidonate. Arachidonyl-CoA + H2O <=> CoA + Arachidonate (R08183, EC 3.1.2.2). Catalysed by acyl-coenzyme A thioesterase 1/2/4: 100256759.

[Modules complete in this genome]
  Fatty acid elongation in endoplasmic reticulum (M00415)
